One subsystem of 698956.3 (emmamglass/bacterialvaginosis_interactions), a genome-scale metabolic model of Gardnerella lacydonensis: 8 reactions and 5 genes.
The model file names no subsystems; reactions are grouped by the subsystem or pathway that their identifiers have in BiGG, VMH, KEGG or MetaCyc, so a group may be only a fragment of its pathway.
Identifiers like gvg:HMPREF0421_20443 are KEGG genes, often of other species, which seem to stand in for this genome's matching genes.

- Dihydroneopterin <-> Glycolaldehyde + 6-hydroxymethyl dihydropterin in the cytosol. Dihydroneopterin Aldolase (EC 4.1.2.25), encoded by gvg:HMPREF0421_20443.
- 6-hydroxymethyl dihydropterin + ATP <-> 2-Amino-4-hydroxy-6-hydroxymethyl-7-8-dihydropteridinediphosphate + AMP + 2 H+ in the cytosol. 2-amino-4-hydroxy-6-hydroxymethyldihydropteridine diphosphokinase (EC 2.7.6.3), encoded by gvg:HMPREF0421_20443.
- L-Glutamine + Chorismate <-> ADC + L-Glutamate in the cytosol. Aminodeoxychorismate Synthase (EC 2.6.1.85), encoded by rha:RHA1_ro06665 or hco:LOKO_02855.
- ATP + Dihydropteroate + L-Glutamate -> ADP + Dihydrofolate + Phosphate + H+ in the cytosol. 7,8-dihydrofolate synthetase (EC 6.3.2.12, 6.3.2.17), encoded by gvg:HMPREF0421_21186.
- H2O + GTP -> Formamidopyrimidine nucleoside triphosphate + H+ in the cytosol. Gtp 8,9-Hydrolase (EC 3.5.4.16), encoded by ful:C4N20_06915.
- H2O + Formamidopyrimidine nucleoside triphosphate <-> 2,5-Diaminopyrimidine nucleoside triphosphate + Formate + H+ in the cytosol. Formamidopyrimidine Nucleoside Triphosphate Amidohydrolase (EC 3.5.4.16), encoded by ful:C4N20_06915.
- 2,5-Diaminopyrimidine nucleoside triphosphate <-> 2,5-Diamino-6-(5'-triphosphoryl-3',4'-trihydroxy-2'-oxopentyl)- amino-4-oxopyrimidine in the cytosol. 2,5-Diaminopyrimidine Nucleoside Triphosphate Mutase (EC 3.5.4.16), encoded by ful:C4N20_06915.
- 2,5-Diamino-6-(5'-triphosphoryl-3',4'-trihydroxy-2'-oxopentyl)- amino-4-oxopyrimidine -> 7,8-Dihydroneopterin 3'-triphosphate + H2O in the cytosol. 2-Amino-4-Hydroxy-6-(Erythro-1,2,3-Trihydroxypropyl) Dihydropteridine Triphosphate Hydrolase (EC 3.5.4.16), encoded by ful:C4N20_06915.

Subsystem: Folate biosynthesis